Target: A6JYK9
Organism: Rattus norvegicus (translated from human by orthology)
Identifier: A6JYK9

Regulation collected from pathway and interaction resources:
Binding partners, no direction known: A6JE40 [HPRD, SPIKE; PMID 16169070, 17145710]